# Bradyrhizobium sp. 41S5

Carbohydrate-active enzymes of this genome, by CAZy family (locus or protein name [GenBank protein]).
Taxonomy ID: 1404443
Lineage: cellular organisms; Bacteria; Pseudomonadati; Pseudomonadota; Alphaproteobacteria; Hyphomicrobiales; Nitrobacteraceae; Bradyrhizobium; unclassified Bradyrhizobium
Glycoside Hydrolases (GH) in 46 proteins; GlycosylTransferases (GT) in 60 proteins; Polysaccharide Lyases (PL) in 2 proteins; Carbohydrate Esterases (CE) in 8 proteins; Carbohydrate-Binding Modules (CBM) in 6 proteins

GH1 (1): HAP47_0010360 [UFX47037.1]
GH3 (3): HAP47_0002505 [UFX45620.1]; HAP47_0013860 [UFX48968.1]; HAP47_0019670 (NagZ) [UFX48756.1]
GH5 (2): HAP47_0010055 [UFX46977.1]; HAP47_0008620 [UFX46717.1]
GH12 (1): HAP47_0035150 [UFX44279.1]
GH13 (5): HAP47_0040165 [UFX45100.1]; HAP47_0040170 [UFX45101.1]; HAP47_0011505 (TreY) [UFX47249.1]; HAP47_0011525 (TreS) [UFX47253.1]; HAP47_0011530 [UFX47254.1]
GH15 (1): HAP47_0011540 [UFX47256.1]
GH16 (1): HAP47_0006485 [UFX46334.1]
GH17 (2): HAP47_0020115 [UFX48839.1]; HAP47_0005815 [UFX46220.1]
GH17+GT2 (1): HAP47_0020105 [UFX48837.1]
GH23 (7): HAP47_0021490 [UFX41874.1]; HAP47_0023805 [UFX42279.1]; HAP47_0024155 [UFX42345.1]; HAP47_0016715 [UFX48208.1]; HAP47_0038950 [UFX44875.1]; HAP47_0007125 [UFX46450.1]; HAP47_0004240 [UFX45932.1]
GH28 (2): HAP47_0034915 (fragment) [UFX44248.1]; HAP47_0035400 [UFX44303.1]
GH39 (1): HAP47_0028020 [UFX43054.1]
GH77 (1): HAP47_0011535 (MalQ) [UFX47255.1]
GH79 (2): HAP47_0013090 (fragment) [UFX47545.1]; HAP47_0030310 [UFX43485.1]
GH102 (1): HAP47_0000820 [UFX45314.1]
GH103 (7): HAP47_0019340 [UFX48695.1]; HAP47_0016965 [UFX48255.1]; HAP47_0031665 [UFX43741.1]; HAP47_0031235 [UFX43659.1]; HAP47_0019790 [UFX48779.1]; HAP47_0037225 [UFX44554.1]; HAP47_0009585 [UFX46891.1]
GH176 (1): HAP47_0029710 [UFX43368.1]
GHnc (3): HAP47_0024895 [UFX42481.1]; HAP47_0008650 [UFX46722.1]; HAP47_0012040 [UFX47349.1]
GT2 (10): HAP47_0016025 [UFX48084.1]; HAP47_0008910 [UFX46768.1]; HAP47_0027920 [UFX43036.1]; HAP47_0034735 (NodC) [UFX44227.1]; HAP47_0008660 [UFX46724.1]; HAP47_0021365 [UFX49043.1]; HAP47_0027965 [UFX43045.1]; HAP47_0027915 [UFX43035.1]; HAP47_0027780 (MdoH) [UFX43009.1]; HAP47_0034085 [UFX44166.1]
GT4 (23): HAP47_0026645 [UFX42792.1]; HAP47_0026655 [UFX42794.1]; HAP47_0026595 [UFX42785.1]; HAP47_0026675 [UFX42798.1]; HAP47_0023445 [UFX42215.1]; HAP47_0026605 [UFX42787.1]; HAP47_0028005 [UFX43051.1]; HAP47_0014350 [UFX47771.1]; HAP47_0027905 [UFX43033.1]; HAP47_0014340 [UFX47769.1]; HAP47_0006545 [UFX46346.1]; HAP47_0006475 [UFX46332.1]; HAP47_0014630 [UFX48975.1]; HAP47_0014265 [UFX47754.1]; HAP47_0010020 [UFX46971.1]; HAP47_0002475 [UFX49283.1]; HAP47_0028060 [UFX43062.1]; HAP47_0028025 [UFX43055.1]; HAP47_0029725 [UFX43371.1]; HAP47_0014735 [UFX47843.1]; HAP47_0014360 [UFX47773.1]; HAP47_0014245 [UFX47750.1]; HAP47_0012130 [UFX47365.1]
GT5 (2): HAP47_0030880 (GlgA) [UFX43591.1]; HAP47_0029685 (GlgA) [UFX43364.1]
GT9 (1): HAP47_0014635 (WaaF) [UFX47823.1]
GT19 (1): HAP47_0021850 (LpxB) [UFX41943.1]
GT20 (1): HAP47_0002860 [UFX45686.1]
GT22 (1): HAP47_0038270 [UFX44749.1]
GT23 (1): HAP47_0034705 [UFX49177.1]
GT26 (1): HAP47_0010045 [UFX48927.1]
GT28 (1): HAP47_0012380 (MurG) [UFX47410.1]
GT30 (1): HAP47_0008965 [UFX46779.1]
GT32 (1): HAP47_0001940 [UFX45515.1]
GT35 (1): HAP47_0004580 [UFX45996.1]
GT39 (1): HAP47_0031830 [UFX43772.1]
GT51 (6): HAP47_0021380 (PbpC) [UFX41855.1]; HAP47_0025590 [UFX42605.1]; HAP47_0028220 [UFX49106.1]; HAP47_0039930 (MtgA) [UFX45055.1]; HAP47_0019025 [UFX48639.1]; HAP47_0040125 [UFX45092.1]
GT112 (2): HAP47_0020235 (fragment) [UFX41649.1]; HAP47_0006600 [UFX46357.1]
GTnc (5): HAP47_0008670 [UFX46726.1]; HAP47_0014355 [UFX47772.1]; HAP47_0014660 [UFX47828.1]; HAP47_0014255 [UFX47752.1]; HAP47_0027955 [UFX43043.1]
PL5 (1): HAP47_0004275 [UFX45939.1]
PL12 (1): HAP47_0028010 [UFX43052.1]
CE4 (6): HAP47_0024420 [UFX42397.1]; HAP47_0024425 [UFX42398.1]; HAP47_0034740 (NodB) [UFX44228.1]; HAP47_0000280 [UFX45215.1]; HAP47_0018355 [UFX48512.1]; HAP47_0030210 (PuuE) [UFX43465.1]
CE8 (1): HAP47_0035395 [UFX44302.1]
CE11 (1): HAP47_0012425 (LpxC) [UFX47418.1]
CBM48+GH13 (4): HAP47_0011510 (TreZ) [UFX47250.1]; HAP47_0011520 (GlgB) [UFX47252.1]; HAP47_0011515 (GlgX) [UFX47251.1]; HAP47_0004400 (GlgX) [UFX45963.1]
CBM50 (1): HAP47_0003455 [UFX45787.1]
CBM50+CBM50 (1): HAP47_0019730 [UFX48767.1]